Organism: Rattus norvegicus (translated from human by orthology)
Modification: phosphorylation
Evidence: text mining, prediction, high-throughput screens or automatic expansion of pathway diagrams; not curated as such by hand; the effect may be indirect

Proteins and sites reported downstream:
Atm: Ser1988 [REACH; PMID 34839359]

Upstream protein: Map3k21